L-leucine biosynthesis in Loigolactobacillus bifermentans DSM 20003

Class: Amino-acid biosynthesis. Proteins placed by automatic annotation (unreviewed entries).

Sub-pathway: L-leucine from 3-methyl-2-oxobutanoate
Step 2 of 4: 3-isopropylmalate dehydratase (EC 4.2.1.33). Genes: FC07_GL000232 (A0A0R1GM38), leuC (FC07_GL000231, A0A0R1GM78), leuD (FC07_GL000897, A0A0R1H743), leuC (FC07_GL000898, A0A0R1H8V1)
  (2R,3S)-3-isopropylmalate = (2S)-2-isopropylmalate [RHEA:32287]
Step 3 of 4: 3-isopropylmalate dehydrogenase (EC 1.1.1.85). Genes: leuB (FC07_GL000899, A0A0R1H1U9)
  (2R,3S)-3-isopropylmalate + NAD(+) = 4-methyl-2-oxopentanoate + CO2 + NADH [RHEA:32271]
Step 4 of 4: branched-chain-amino-acid transaminase (EC 2.6.1.42). Genes: FC07_GL002308 (A0A0R1GZQ2)
  L-leucine + 2-oxoglutarate = 4-methyl-2-oxopentanoate + L-glutamate [RHEA:18321]
  L-isoleucine + 2-oxoglutarate = (S)-3-methyl-2-oxopentanoate + L-glutamate [RHEA:24801]
  L-valine + 2-oxoglutarate = 3-methyl-2-oxobutanoate + L-glutamate [RHEA:24813]
